S-adenosylmethioninamine biosynthesis in Brenneria goodwinii

Class: Amine and polyamine biosynthesis. Proteins placed by automatic annotation (unreviewed entries).

Sub-pathway: S-adenosylmethioninamine from S-adenosyl-L-methionine
Step 1 of 1: adenosylmethionine decarboxylase (EC 4.1.1.50). Genes: speD (BN1221_02789c, A0A0G4JWQ2)
  S-adenosyl-L-methionine + H(+) = S-adenosyl 3-(methylsulfanyl)propylamine + CO2 [RHEA:15981]
